# Carbohydrate metabolism > starch metabolism > degradation > dephosphorylation > phosphoglucan phosphatase (LSF2)

Organism: Cardamine hirsuta
Source: MapMan bin assignment (PLAZA 5.0)

Genes assigned to this bin (1):
- CARHR085520

Identifier: 3.2.3.2.2
Parent bin: Carbohydrate metabolism > starch metabolism > degradation > dephosphorylation
